Amino acid metabolism > biosynthesis > serine family > cysteine
Brachypodium distachyon, MapMan bin assignment (PLAZA 5.0)

Identifier: 4.1.4.2
Parent bin: Amino acid metabolism > biosynthesis > serine family
Child terms with annotated genes: Amino acid metabolism > biosynthesis > serine family > cysteine > serine O-acetyltransferase (SAT) (4); Amino acid metabolism > biosynthesis > serine family > cysteine > O-acetylserine sulfydrylase (OASS) (2)

Amino acid metabolism > biosynthesis > serine family > cysteine > serine O-acetyltransferase (SAT) (4):
LOC100822275 Bradi2g48429 LOC100837003 LOC100836948

Amino acid metabolism > biosynthesis > serine family > cysteine > O-acetylserine sulfydrylase (OASS) (2):
LOC100834135, LOC100839817
